Organism: Frigidibacter mobilis. Proteins placed by automatic annotation (unreviewed entries).

Sub-pathway: 5-phospho-alpha-D-ribose 1-diphosphate from D-ribose 5-phosphate (route I)
Step 1 of 1: ribose-phosphate diphosphokinase (EC 2.7.6.1). Genes: prs (AKL17_0938, A0A159Z0B0)
  D-ribose 5-phosphate + ATP = 5-phospho-alpha-D-ribose 1-diphosphate + AMP + H(+) [RHEA:15609]

Sub-pathway: 5-phospho-alpha-D-ribose 1-diphosphate from D-ribose 5-phosphate (route II)
Step 3 of 3: ribose 1,5-bisphosphate phosphokinase (EC 2.7.4.23). Genes: phnN (AKL17_2158, A0A159Z508)
  alpha-D-ribose 1,5-bisphosphate + ATP = 5-phospho-alpha-D-ribose 1-diphosphate + ADP [RHEA:20109]

Not placed at a step:
Member: phosphopentomutase (EC 5.4.2.7). Genes: deoB (AKL17_3439, A0A159Z7X9)
  alpha-D-ribose 1-phosphate = D-ribose 5-phosphate [RHEA:18793]
  2-deoxy-alpha-D-ribose 1-phosphate = 2-deoxy-D-ribose 5-phosphate [RHEA:27658]

Pathway: 5-phospho-alpha-D-ribose 1-diphosphate biosynthesis (metabolic intermediate biosynthesis) in Frigidibacter mobilis.
